Organism: Micromonospora nigra. Proteins placed by automatic annotation (unreviewed entries).

Member: apolipoprotein N-acyltransferase (EC 2.3.1.269). Genes: lnt (GA0070616_5425, A0A1C6T304)
  N-terminal S-1,2-diacyl-sn-glyceryl-L-cysteinyl-[lipoprotein] + a glycerophospholipid = N-acyl-S-1,2-diacyl-sn-glyceryl-L-cysteinyl-[lipoprotein] + a 2-acyl-sn-glycero-3-phospholipid + H(+) [RHEA:48228]

Pathway: lipoprotein biosynthesis (N-acyl transfer) (protein modification) in Micromonospora nigra.
